Entner-Doudoroff pathway in Tistlia consotensis USBA 355

Class: Carbohydrate metabolism. Proteins placed by automatic annotation (unreviewed entries).

Member: phosphogluconate dehydratase (EC 4.2.1.12). Genes: edd (SAMN05428998_11048, A0A1Y6BV73)
  6-phospho-D-gluconate = 2-dehydro-3-deoxy-6-phospho-D-gluconate + H2O [RHEA:17277]
